Pathway: C5-Branched dibasic acid metabolism - Sphingomonas cannabina
KEGG pathway scab00660
Organism: Sphingomonas cannabina (Prokaryotes > Bacteria > Alphaproteobacteria > Sphingomonas)
Derived from the reference map by orthology, which does not show that the pathway is active here.
Class: Metabolism > Carbohydrate metabolism

Isoleucine biosynthesis, pyruvate => 2-oxobutanoate (module M00535, partly present):
1. Pyruvate => (R)-2-Methylmalate. Reaction R07399. No gene is listed for this step.
2. (R)-2-Methylmalate <=> 2-Methylmaleate. (R)-2-Methylmalate <=> 2-Methylmaleate + H2O (R03896, EC 4.2.1.35). Catalysed by 3-isopropylmalate/(R)-2-methylmalate dehydratase large subunit: leuC (LZK98_06470); 3-isopropylmalate/(R)-2-methylmalate dehydratase small subunit: leuD (LZK98_06475).
3. 2-Methylmaleate <=> D-erythro-3-Methylmalate. 2-Methylmaleate + H2O <=> D-erythro-3-Methylmalate (R03898, EC 4.2.1.35). Catalysed by 3-isopropylmalate/(R)-2-methylmalate dehydratase large subunit: leuC; 3-isopropylmalate/(R)-2-methylmalate dehydratase small subunit: leuD.
4. D-erythro-3-Methylmalate <=> 2-Oxobutanoate. 2-Oxobutanoate + CO2 + NADH + H+ <=> D-erythro-3-Methylmalate + NAD+ (R00994, EC 1.1.1.85). Catalysed by 3-isopropylmalate dehydrogenase: leuB (LZK98_16175).

Further reactions:
  Pyruvate => (S)-2-Acetolactate. (S)-2-Acetolactate + CO2 <=> 2 Pyruvate (R00226, EC 2.2.1.6). Catalysed by acetolactate synthase I/II/III large subunit: LZK98_06430, LZK98_13310; acetolactate synthase I/III small subunit: ilvN (LZK98_13315).
  Itaconate <=> Itaconyl-CoA. ATP + Itaconate + CoA <=> ADP + Orthophosphate + Itaconyl-CoA (R02404, EC 6.2.1.5). Catalysed by succinyl-CoA synthetase alpha subunit: sucD (LZK98_03045); succinyl-CoA synthetase beta subunit: sucC (LZK98_01610).
